Organism: Mus musculus (translated from human by orthology)

Regulation collected from pathway and interaction resources:
1. Atm (Serine-protein kinase ATM) acts on [this gene product] [SPIKE; PMID 17525332]
2. Binding partners, no direction known: Chmp4b [DIP, HINT, IntAct, Lit-BM-17; PMID 18434552, 17174262, 26866605, 28602823]; Ddx24 [HPRD, SPIKE; PMID 16169070]; Grap2 [DOMINO, HINT, IntAct, Lit-BM-17; PMID 19523899, 21179510, 33961781, 26186194]; Grb2 [HINT, IntAct, SPIKE; PMID 21179510, 33961781, 20936779]; Ubap1 [HINT, Lit-BM-17; PMID 21757351, 27839950, 26456826]

Target: Ptpn23
Identifier: Q6PB44
Protein name: Tyrosine-protein phosphatase non-receptor type 23